Multi-process regulation > Programmed Cell Death (PCD) system > vacuole-mediated cell death > metacaspase-like regulator (MCP1)
Brassica oleracea, MapMan bin assignment (PLAZA 5.0)

Identifier: 27.2.4.2
Parent bin: Multi-process regulation > Programmed Cell Death (PCD) system > vacuole-mediated cell death

Genes assigned to this bin (4):
- BolC3t18464H
- BolC2t12394H
- BolC1t01983H
- BolC8t52657H
